Pentose phosphate pathway in Thioclava nitratireducens 25B10 4

Genome GCF_001940525.2 (Alphaproteobacteria); 8 of 8 orthologous groups present.

- Zwf, Glucose-6-phosphate dehydrogenase (COG0364; EC 1.1.1.49): BMG03_RS14015 (WP_075775619.1, 484 aa)
  D-glucose 6-phosphate + NADP(+) = 6-phospho-D-glucono-1,5-lactone + NADPH + H(+)
- Pgl, 6-phosphogluconolactonase (COG0363; EC 3.1.1.31): BMG03_RS14010 (WP_075775618.1, 223 aa)
  6-phospho-D-glucono-1,5-lactone + H2O = 6-phospho-D-gluconate + H(+)
- Gnd, 6-phosphogluconate dehydrogenase (COG0362; EC 1.1.1.44): BMG03_RS05890 (WP_075776338.1, 469 aa)
  6-phospho-D-gluconate + NADP(+) = D-ribulose 5-phosphate + CO2 + NADPH
- Rpe, Ribulose-5-phosphate 3-epimerase (COG0036; EC 5.1.3.1): BMG03_RS10855 (WP_075774817.1, 233 aa)
  D-ribulose 5-phosphate = D-xylulose 5-phosphate
- RpiA, Ribose 5-phosphate isomerase A (COG0120; EC 5.3.1.6): BMG03_RS07120 (WP_075776105.1, 261 aa)
  aldehydo-D-ribose 5-phosphate = D-ribulose 5-phosphate
- RpiB, Ribose 5-phosphate isomerase B (COG0698; EC 5.3.1.6): BMG03_RS00140 (WP_075777653.1, 154 aa), BMG03_RS06520 (WP_244271005.1, 84 aa)
  aldehydo-D-ribose 5-phosphate = D-ribulose 5-phosphate
- TktA, Transketolase (COG0021; EC 2.2.1.1): BMG03_RS00150 (WP_075777655.1, 668 aa), BMG03_RS07235 (WP_075776084.1, 672 aa), BMG03_RS10820 (WP_075774810.1, 657 aa), BMG03_RS21230 (WP_279627846.1, 70 aa), BMG03_RS21235 (WP_279627843.1, 413 aa)
  D-sedoheptulose 7-phosphate + D-glyceraldehyde 3-phosphate = aldehydo-D-ribose 5-phosphate + D-xylulose 5-phosphate
- TalB, Transaldolase (COG0176; EC 2.2.1.2): BMG03_RS04455 (WP_075777387.1, 218 aa), BMG03_RS18030 (WP_075773802.1, 216 aa)
  D-sedoheptulose 7-phosphate + D-glyceraldehyde 3-phosphate = D-erythrose 4-phosphate + beta-D-fructose 6-phosphate
